Organism: Corynebacterium phoceense. Proteins placed by automatic annotation (unreviewed entries).

Sub-pathway: S-adenosyl-L-methionine from L-methionine
Step 1 of 1: methionine adenosyltransferase (EC 2.5.1.6). Genes: metK (EJK80_07735, A0A540R6R5)
  L-methionine + ATP + H2O = S-adenosyl-L-methionine + phosphate + diphosphate [RHEA:21080]

Pathway: S-adenosyl-L-methionine biosynthesis (amino-acid biosynthesis) in Corynebacterium phoceense.
